L-leucine degradation in Pyricularia grisea

Class: Amino-acid degradation. Proteins placed by automatic annotation (unreviewed entries).

Sub-pathway: (S)-3-hydroxy-3-methylglutaryl-CoA from 3-isovaleryl-CoA
Step 2 of 3: methylcrotonoyl-CoA carboxylase (EC 6.4.1.4). Genes: PgNI_10879 (A0A6P8AYR4)
  3-methylbut-2-enoyl-CoA + hydrogencarbonate + ATP = 3-methyl-(2E)-glutaconyl-CoA + ADP + phosphate + H(+) [RHEA:13589]
